Siroheme biosynthesis in Sphingobium wenxiniae LL03

Class: Porphyrin-containing compound metabolism. Proteins placed by automatic annotation (unreviewed entries).

Sub-pathway: sirohydrochlorin from precorrin-2
Step 1 of 1: precorrin-2 dehydrogenase (EC 1.3.1.76). Genes: L485_15960 (T0HNA1)
  precorrin-2 + NAD(+) = sirohydrochlorin + NADH + 2 H(+) [RHEA:15613]

Not placed at a step:
Other members. Genes: L485_00575 (T0GZJ8), L485_19390 (T0HEU5)
